Fatty acid beta-oxidation in Kordia antarctica

Class: Lipid metabolism. Proteins placed by automatic annotation (unreviewed entries).

Member: 3-hydroxyacyl-CoA dehydrogenase (EC 1.1.1.35). Genes: fadN (IMCC3317_00420, A0A7L4ZDP0)
  a (3S)-3-hydroxyacyl-CoA + NAD(+) = a 3-oxoacyl-CoA + NADH + H(+) [RHEA:22432]
